Organism: Trochodendron aralioides
Source: MapMan bin assignment (PLAZA 5.0)

Subunit U2AF1/U2AF35 (7):
TAR623G1115, TAR633G2522, TAR636G2699, TAR633G0835, TAR625G0776, TAR381G1332, TAR636G0528

Large subunit U2AF2/U2AF65 (6):
TAR376G1092, TAR381G0518, TAR624G0856, TAR626G1347, TAR627G0554, TAR628G1301

MapMan bin: RNA processing > pre-mRNA splicing > U2-type-intron-specific major spliceosome > U2 small nuclear ribonucleoprotein particle (snRNP) > U2AF pre-RNA splicing auxiliary factor heterodimer
Identifier: 16.2.1.2.11
Parent bin: RNA processing > pre-mRNA splicing > U2-type-intron-specific major spliceosome > U2 small nuclear ribonucleoprotein particle (snRNP)
Child terms with annotated genes: RNA processing > pre-mRNA splicing > U2-type-intron-specific major spliceosome > U2 small nuclear ribonucleoprotein particle (snRNP) > U2AF pre-RNA splicing auxiliary factor heterodimer > small subunit U2AF1/U2AF35 (7); RNA processing > pre-mRNA splicing > U2-type-intron-specific major spliceosome > U2 small nuclear ribonucleoprotein particle (snRNP) > U2AF pre-RNA splicing auxiliary factor heterodimer > large subunit U2AF2/U2AF65 (6)
